Arginine biosynthesis - Strongylocentrotus purpuratus (purple sea urchin)
KEGG pathway spu00220
Organism: Strongylocentrotus purpuratus (purple sea urchin) (Eukaryotes > Animals > other Deuterostomes > Echinoderms)
Projected from a reference pathway through KEGG orthologs, so not all of it need apply to this organism.
Class: Metabolism > Amino acid metabolism

## Urea cycle (module M00029, complete in this genome)
(1) Ammonia => Carbamoyl phosphate. 2 ATP + Ammonia + CO2 + H2O <=> 2 ADP + Orthophosphate + Carbamoyl phosphate (R00149, EC 6.3.4.16). Catalysed by carbamoyl-phosphate synthase (ammonia): cps1 (584369).
(2) Carbamoyl phosphate + L-Ornithine => L-Citrulline. Carbamoyl phosphate + L-Ornithine <=> Orthophosphate + L-Citrulline (R01398, EC 2.1.3.3). Catalysed by ornithine carbamoyltransferase: otc (588878).
(3) L-Citrulline + L-Aspartate => N-(L-Arginino)succinate. ATP + L-Citrulline + L-Aspartate <=> AMP + Diphosphate + N-(L-Arginino)succinate (R01954, EC 6.3.4.5). Catalysed by argininosuccinate synthase: ass1 (584034).
(4) N-(L-Arginino)succinate => L-Arginine + Fumarate. N-(L-Arginino)succinate <=> Fumarate + L-Arginine (R01086, EC 4.3.2.1). Catalysed by argininosuccinate lyase: asl (574725).
(5) L-Arginine => L-Ornithine + Urea. L-Arginine + H2O <=> L-Ornithine + Urea (R00551, EC 3.5.3.1). Catalysed by arginase: 586250.

## Ornithine-ammonia cycle (module M00978, partly present)
(1) Ammonia => L-Glutamine. ATP + L-Glutamate + Ammonia <=> ADP + Orthophosphate + L-Glutamine (R00253, EC 6.3.1.2). Catalysed by glutamine synthetase: glul (574926).
(2) L-Glutamine => Carbamoyl phosphate. 2 ATP + L-Glutamine + HCO3- + H2O <=> 2 ADP + Orthophosphate + L-Glutamate + Carbamoyl phosphate (R00575, EC 6.3.5.5). Catalysed by carbamoyl-phosphate synthase / aspartate carbamoyltransferase / dihydroorotase: cad (580997).
(3) Carbamoyl phosphate => L-Citrulline. Reaction R01398 (otc), as in step 2 of module M00029.
(4) L-Citrulline => N-(L-Arginino)succinate. Reaction R01954 (ass1), as in step 3 of module M00029.
(5) N-(L-Arginino)succinate => L-Arginine. Reaction R01086 (asl), as in step 4 of module M00029.
(6) L-Arginine => CO2 + Ammonia. Reaction R13308. No gene is listed for this step.

## Further reactions
* L-Glutamate => N-Acetyl-L-glutamate. Acetyl-CoA + L-Glutamate <=> CoA + N-Acetyl-L-glutamate (R00259, EC 2.3.1.1). Catalysed by N-acetylglutamate synthase: nags (591447).
* N-Acetylornithine => L-Ornithine. N-Acetylornithine + H2O <=> Acetate + L-Ornithine (R00669, EC 3.5.1.14). Catalysed by aminoacylase: 115918107, 577570, 578000.
* L-Glutamate <=> Ammonia. L-Glutamate + NAD+ + H2O <=> 2-Oxoglutarate + Ammonia + NADH + H+ (R00243, EC 1.4.1.3). Catalysed by glutamate dehydrogenase (NAD(P)+): 584300.
* L-Glutamate <=> Ammonia. L-Glutamate + NADP+ + H2O <=> 2-Oxoglutarate + Ammonia + NADPH + H+ (R00248, EC 1.4.1.3). Catalysed by glutamate dehydrogenase (NAD(P)+): 584300.
* L-Arginine <=> L-Citrulline. 2 L-Arginine + 4 Oxygen + 3 NADPH + 3 H+ <=> 2 Nitric oxide + 2 L-Citrulline + 3 NADP+ + 4 H2O (R00557, EC 1.14.13.39). Catalysed by nitric-oxide synthase, brain: nos1 (100888109), 587111.
* L-Glutamine => Ammonia. L-Glutamine + H2O <=> L-Glutamate + Ammonia (R00256, EC 3.5.1.2, 6.3.5.5). Catalysed by glutaminase: 763697; carbamoyl-phosphate synthase / aspartate carbamoyltransferase / dihydroorotase: cad.
* Urea => Ammonia + HCO3-. Urea + 2 H2O <=> HCO3- + 2 Ammonia (R13420, EC 3.5.1.5). Catalysed by urease: 583434.
* 2-Oxoglutarate => L-Glutamate. L-Alanine + 2-Oxoglutarate <=> Pyruvate + L-Glutamate (R00258, EC 2.6.1.2). Catalysed by alanine transaminase: 580780.
* 2-Oxoglutarate => L-Glutamate. L-Aspartate + 2-Oxoglutarate <=> Oxaloacetate + L-Glutamate (R00355, EC 2.6.1.1). Catalysed by aspartate aminotransferase, cytoplasmic: got1 (589279); aspartate aminotransferase, mitochondrial: got2 (592180).

## Compounds on the reference map, across all species
CO2; Ammonia; L-Glutamate; 2-Oxoglutarate; L-Aspartate; L-Arginine; L-Glutamine; L-Ornithine; Urea; Fumarate; Carbamoyl phosphate; L-Citrulline; N-Acetylornithine; N-Acetyl-L-glutamate; Urea-1-carboxylate; N-Acetyl-L-glutamate 5-semialdehyde; N-(L-Arginino)succinate; N-Acetyl-L-glutamate 5-phosphate; N-Acetyl-L-citrulline; LysW-L-glutamate; LysW-L-glutamyl 5-phosphate; LysW-L-glutamate 5-semialdehyde; LysW-L-ornithine

## Modules complete in this genome
* Urea cycle (M00029)
* Arginine biosynthesis, ornithine => arginine (M00844)

## Related pathways
* Citrate cycle (TCA cycle); Pyrimidine metabolism; Alanine, aspartate and glutamate metabolism; Arginine and proline metabolism; D-Amino acid metabolism; Nitrogen metabolism
